octanoyl-[acyl-carrier protein] biosynthesis (mitochondria, yeast)

Organism: Miscanthus sinensis
Source: MsinensisCyc enzyme list, placed on PMN pathways by enzyme name (computationally predicted pathway/genome database)

Reactions in order:
1. ATP + acetyl-CoA + hydrogen carbonate => ADP + phosphate + malonyl-CoA + H+ (EC 6.4.1.2; ACETYL-COA-CARBOXYLTRANSFER-RXN)
   enzyme: acetyl-CoA carboxylase, encoded by Misin11G028100, Misin02G235300, Misin01G246200, Misin07G491200
2. malonyl-CoA + a soluble [acyl-carrier protein] => coenzyme A + a malonyl-[acp] (EC 2.3.1.39; MALONYL-COA-ACP-TRANSACYL-RXN)
   enzyme: [acyl-carrier-protein] S-malonyltransferase, encoded by Misin02G377300, Misin01G386200
   follows step 8, 7, 3
3. an acetyl-[acp] + a malonyl-[acp] + H+ => a soluble [acyl-carrier protein] + an acetoacetyl-[acp] + CO2 (EC 2.3.1.41, 2.3.1.179; 3-OXOACYL-ACP-SYNTH-BASE-RXN)
   no enzyme is linked to this step in the database
4. an acetoacetyl-[acp] + NADPH + H+ => a (3R)-3-hydroxybutanoyl-[acp] + NADP+ (EC 1.1.1.100; RXN-9514)
   no enzyme is linked to this step in the database
5. a (3R)-3-hydroxybutanoyl-[acp] => H2O + a (2E)-but-2-enoyl-[acp] (EC 4.2.1.59; 4.2.1.58-RXN)
   no enzyme is linked to this step in the database
6. a (2E)-but-2-enoyl-[acp] + NADPH + H+ => a butanoyl-[acp] + NADP+ (EC 1.3.1.39, 1.3.1.10; RXN-9515)
   no enzyme is linked to this step in the database
7. a butanoyl-[acp] + a malonyl-[acp] + H+ => a 3-oxohexanoyl-[acp] + CO2 + a soluble [acyl-carrier protein] (EC 2.3.1.179, 2.3.1.41; RXN-9516)
   no enzyme is linked to this step in the database
   follows step 2
8. a 3-oxohexanoyl-[acp] + 2 NADPH + 3 H+ + a malonyl-[acp] => a 3-oxooctanoyl-[acp] + 2 NADP+ + H2O + CO2 + a soluble [acyl-carrier protein] (RXN-14972)
   no enzyme is linked to this step in the database
   follows step 2
9. a 3-oxooctanoyl-[acp] + 2 NADPH + 2 H+ => an octanoyl-[acp] + 2 NADP+ + H2O (RXN-14973)
   no enzyme is linked to this step in the database

Genes (6): Misin11G028100, Misin02G235300, Misin01G246200, Misin07G491200, Misin02G377300, Misin01G386200

Identifier: PWY-7388
Synonyms: octanoyl-ACP biosynthesis (mitochondria, yeast)
Pathway class: Fatty Acid Biosynthesis
Evidence in the reference record: computational
